DTTP biosynthesis in Hymenobacter persicinus

Class: Pyrimidine metabolism. Proteins placed by automatic annotation (unreviewed entries).

Member: thymidylate synthase (EC 2.1.1.45). Genes: thyA (EWM57_02995, A0A4Q5LGZ8)
  dUMP + (6R)-5,10-methylene-5,6,7,8-tetrahydrofolate = 7,8-dihydrofolate + dTMP [RHEA:12104]
